Starch and sucrose metabolism - Oceanobacillus sp. 143
KEGG pathway ocb00500
Organism: Oceanobacillus sp. 143 (Prokaryotes > Bacteria > Bacillati > Bacillota)
The steps and any description are KEGG's general ones. This genome's genes are matched to them by orthology.
Class: Metabolism > Carbohydrate metabolism

Reactions:
D-Glucose 1-phosphate => ADP-glucose. ATP + D-Glucose 1-phosphate <=> Diphosphate + ADP-glucose (R00948, EC 2.7.7.27). Catalysed by glucose-1-phosphate adenylyltransferase: CV093_01880, glgD (CV093_01885).
D-Glucose 1-phosphate => UDP-glucose. UTP + D-Glucose 1-phosphate <=> Diphosphate + UDP-glucose (R00289, EC 2.7.7.9). Catalysed by UTP--glucose-1-phosphate uridylyltransferase: galU (CV093_16400).
Starch => D-Glucose 1-phosphate. Starch + Orthophosphate <=> Amylose + D-Glucose 1-phosphate (R02111, EC 2.4.1.1). Catalysed by pullulanase: pulA (CV093_01870).
D-Glucose => D-Glucose 6-phosphate. ATP + D-Glucose <=> ADP + D-Glucose 6-phosphate (R00299, EC 2.7.1.2). Catalysed by glucokinase: CV093_17820.
alpha,alpha-Trehalose => alpha,alpha'-Trehalose 6-phosphate. alpha,alpha-Trehalose + Protein N(pi)-phospho-L-histidine <=> alpha,alpha'-Trehalose 6-phosphate + Protein histidine (R02780, EC 2.7.1.201). Catalysed by sugar PTS system EIIA component: CV093_06755; trehalose PTS system EIIBC or EIIBCA component: treP (CV093_03075).
Cellobiose => D-Glucose. Cellobiose + H2O <=> 2 D-Glucose (R00306, EC 3.2.1.21). Catalysed by beta-glucosidase: CV093_08590, CV093_08595, CV093_21095.
Cellobiose => 6-Phospho-beta-D-glucosyl-(1,4)-D-glucose. Protein N(pi)-phospho-L-histidine + Cellobiose <=> Protein histidine + 6-Phospho-beta-D-glucosyl-(1,4)-D-glucose (R11172, EC 2.7.1.205). Catalysed by cellobiose PTS system EIIA component: celC (CV093_18230); cellobiose PTS system EIIB component: CV093_18240.
6-Phospho-beta-D-glucosyl-(1,4)-D-glucose => D-Glucose 6-phosphate + D-Glucose. 6-Phospho-beta-D-glucosyl-(1,4)-D-glucose + H2O <=> D-Glucose + D-Glucose 6-phosphate (R00839, EC 3.2.1.86). Catalysed by 6-phospho-beta-glucosidase: CV093_16660, CV093_18225.
Cellodextrin => Cellobiose + D-Glucose. Cellodextrin + (n-2) H2O <=> (n-2) D-Glucose + Cellobiose (R02887, EC 3.2.1.21). Catalysed by beta-glucosidase: CV093_08590, CV093_08595, CV093_21095.
Starch <=> Dextrin + Maltose (R02112, EC 3.2.1.1). Catalysed by alpha-amylase: CV093_20800.
Maltose => Maltose 6'-phosphate. Protein N(pi)-phospho-L-histidine + Maltose <=> Protein histidine + Maltose 6'-phosphate (R04111, EC 2.7.1.208). Catalysed by sugar PTS system EIIA component: CV093_06755.
Maltodextrin => Maltose. Maltodextrin + H2O <=> Maltose (R11262, EC 3.2.1.1). Catalysed by alpha-amylase: CV093_20800.
D-Fructose => D-Fructose 6-phosphate. ATP + D-Fructose <=> ADP + D-Fructose 6-phosphate (R00760, EC 2.7.1.4). Catalysed by fructokinase: CV093_02260, CV093_18120.
beta-D-Glucoside => D-Glucose. beta-D-Glucoside + H2O <=> D-Glucose + ROH (R03527, EC 3.2.1.21). Catalysed by beta-glucosidase: CV093_08590, CV093_08595, CV093_21095.
